Organism: Herbidospora galbida. Proteins placed by automatic annotation (unreviewed entries).

Sub-pathway: L-threonine from L-aspartate
Step 1 of 5: aspartate kinase (EC 2.7.2.4). Genes: FDA94_37810 (A0A4U3LNI2), FDA94_15985 (A0A4U3MH48)
  L-aspartate + ATP = 4-phospho-L-aspartate + ADP [RHEA:23776]
Step 2 of 5: aspartate-semialdehyde dehydrogenase (EC 1.2.1.11). Genes: asd (FDA94_15990, A0A4U3MEM6)
  L-aspartate 4-semialdehyde + phosphate + NADP(+) = 4-phospho-L-aspartate + NADPH + H(+) [RHEA:24284]
Step 3 of 5: homoserine dehydrogenase (EC 1.1.1.3). Genes: FDA94_07005 (A0A4U3MLA1)
  L-homoserine + NAD(+) = L-aspartate 4-semialdehyde + NADH + H(+) [RHEA:15757]
  L-homoserine + NADP(+) = L-aspartate 4-semialdehyde + NADPH + H(+) [RHEA:15761]
Step 4 of 5: homoserine kinase (EC 2.7.1.39). Genes: thrB (FDA94_06940, A0A4U3MKN5)
  L-homoserine + ATP = O-phospho-L-homoserine + ADP + H(+) [RHEA:13985]
Step 5 of 5: threonine synthase (EC 4.2.3.1). Genes: FDA94_06945 (A0A4U3MN25)
  O-phospho-L-homoserine + H2O = L-threonine + phosphate [RHEA:10840]

Pathway: L-threonine biosynthesis (amino-acid biosynthesis) in Herbidospora galbida.
